One subsystem of EMBL GEMs Kytococcus aerolatus DSM 22179, a genome-scale metabolic model of Kytococcus aerolatus DSM 22179: 4 reactions and 4 genes.
The model file names no subsystems; reactions are grouped by the subsystem or pathway that their identifiers have in BiGG, VMH, KEGG or MetaCyc, so a group may be only a fragment of its pathway.

1. Glycine C acetyltransferase  irreversible, EC 2.3.1.37
   L-2-Amino-3-oxobutanoate + CoA -> Acetyl-CoA + Glycine  (cytosol)
   Genes: WP_088818603.1

2. HSDx, EC 1.1.1.3
   L-Homoserine + NAD+ <-> L-Aspartate 4-semialdehyde + H+ + NADH  (cytosol)
   Genes: WP_088817805.1

3. L-allo-Threonine Aldolase, EC 4.1.2.5
   L-Allo-threonine -> Acetaldehyde + Glycine  (cytosol)
   Genes: WP_088818985.1

4. Threonine aldolase, EC 4.1.2.5
   L-Threonine -> Acetaldehyde + Glycine  (cytosol)
   Genes: WP_088817506.1

Genes: WP_088818603.1, WP_088817805.1, WP_088818985.1, WP_088817506.1

Subsystem: Glycine, serine, alanine, and threonine metabolism